Histidine metabolism in Carnobacterium pleistocenium FTR1
Subsystem of EMBL GEMs Carnobacterium pleistocenium FTR1, a genome-scale metabolic model of Carnobacterium pleistocenium FTR1. It holds 10 reactions and 11 genes.
The model file names no subsystems; reactions are grouped by the subsystem or pathway that their identifiers have in BiGG, VMH, KEGG or MetaCyc, so a group may be only a fragment of its pathway.

1. Phosphoribosylpyrophosphate synthetase (PRPPS), EC 2.7.6.1
   ATP + Alpha-D-Ribose 5-phosphate <=> AMP + H+ + 5-Phospho-alpha-D-ribose 1-diphosphate  (cytosol)
   Genes: WP_035054724.1

2. ATP phosphoribosyltransferase (ATPPRT), EC 2.4.2.17
   ATP + 5-Phospho-alpha-D-ribose 1-diphosphate => Diphosphate + 1-(5-Phosphoribosyl)-ATP  (cytosol)
   Genes: WP_035050946.1

3. Phosphoribosyl-ATP pyrophosphatase (PRATPP), EC 3.6.1.31
   H2O + 1-(5-Phosphoribosyl)-ATP => H+ + Diphosphate + 1-(5-Phosphoribosyl)-AMP  (cytosol)
   Genes: WP_035050955.1

4. Phosphoribosyl-AMP cyclohydrolase (PRAMPC), EC 3.5.4.19
   H2O + 1-(5-Phosphoribosyl)-AMP => 1-(5-Phosphoribosyl)-5-[(5-phosphoribosylamino)methylideneamino]imidazole-4-carboxamide  (cytosol)
   Genes: WP_035050955.1

5. 1-(5-phosphoribosyl)-5-[(5-phosphoribosylamino)methylideneamino)imidazole-4-carboxamide isomerase (PRMICI), EC 5.3.1.16
   1-(5-Phosphoribosyl)-5-[(5-phosphoribosylamino)methylideneamino]imidazole-4-carboxamide <=> 5-[(5-phospho-1-deoxyribulos-1-ylamino)methylideneamino]-1-(5-phosphoribosyl)imidazole-4-carboxamide  (cytosol)
   Genes: WP_035050952.1

6. Imidazole-glycerol-3-phosphate synthase (IG3PS), EC 4.1.3.-
   L-Glutamine + 5-[(5-phospho-1-deoxyribulos-1-ylamino)methylideneamino]-1-(5-phosphoribosyl)imidazole-4-carboxamide => 5-Amino-1-(5-Phospho-D-ribosyl)imidazole-4-carboxamide + D-erythro-1-(Imidazol-4-yl)glycerol 3-phosphate + L-Glutamate + H+  (cytosol)
   Genes: WP_035050951.1 and WP_035050953.1

7. Imidazoleglycerol-phosphate dehydratase (IGPDH), EC 4.2.1.19
   D-erythro-1-(Imidazol-4-yl)glycerol 3-phosphate => H2O + 3-(Imidazol-4-yl)-2-oxopropyl phosphate  (cytosol)
   Genes: WP_035050950.1

8. Histidinol-phosphate transaminase (HSTPT), EC 2.6.1.9
   L-Glutamate + 3-(Imidazol-4-yl)-2-oxopropyl phosphate => 2-Oxoglutarate + L-Histidinol phosphate  (cytosol)
   Genes: WP_035050949.1

9. Histidinol-phosphatase (HISTP), EC 3.1.3.15
   H2O + L-Histidinol phosphate => L-Histidinol + Phosphate  (cytosol)
   Genes: WP_035050943.1 or WP_035051040.1

10. Histidinol dehydrogenase (HISTD), EC 1.1.1.23
   H2O + L-Histidinol + 2 NAD+ => 3 H+ + L-Histidine + 2 NADH  (cytosol)
   Genes: WP_035050948.1